A KEGG organism pathway
Organism: Lacinutrix neustonica (Prokaryotes > Bacteria > Bacteroidota > Lacinutrix)
Genes are placed on KEGG's reference pathway by orthology. The organism may not use every step.

## Reactions
- 2,5-Diamino-6-(5-phospho-D-ribosylamino)pyrimidin-4(3H)-one => 5-Amino-6-(5'-phosphoribosylamino)uracil. 2,5-Diamino-6-(5-phospho-D-ribosylamino)pyrimidin-4(3H)-one + H2O <=> 5-Amino-6-(5'-phosphoribosylamino)uracil + Ammonia (R03459, EC 3.5.4.26). Catalysed by diaminohydroxyphosphoribosylaminopyrimidine deaminase / 5-amino-6-(5-phosphoribosylamino)uracil reductase: ribD (N7U66_19935).
- 5-Amino-6-(5'-phosphoribosylamino)uracil => 5-Amino-6-(5'-phospho-D-ribitylamino)uracil. 5-Amino-6-(5'-phospho-D-ribitylamino)uracil + NADP+ <=> 5-Amino-6-(5'-phosphoribosylamino)uracil + NADPH + H+ (R03458, EC 1.1.1.193). Catalysed by diaminohydroxyphosphoribosylaminopyrimidine deaminase / 5-amino-6-(5-phosphoribosylamino)uracil reductase: ribD.
- 5-Amino-6-(1-D-ribitylamino)uracil + L-3,4-Dihydroxybutan-2-one 4-phosphate => 6,7-Dimethyl-8-(D-ribityl)lumazine. 5-Amino-6-(1-D-ribitylamino)uracil + L-3,4-Dihydroxybutan-2-one 4-phosphate <=> 6,7-Dimethyl-8-(D-ribityl)lumazine + 2 H2O + Orthophosphate (R04457, EC 2.5.1.78). Catalysed by 6,7-dimethyl-8-ribityllumazine synthase: ribH (N7U66_06960).
- 6,7-Dimethyl-8-(D-ribityl)lumazine => Riboflavin. 2 6,7-Dimethyl-8-(D-ribityl)lumazine <=> Riboflavin + 5-Amino-6-(1-D-ribitylamino)uracil (R00066, EC 2.5.1.9). Catalysed by riboflavin synthase: N7U66_12145.
- Riboflavin => FMN. ATP + Riboflavin <=> ADP + FMN (R00549, EC 2.7.1.26). Catalysed by riboflavin kinase / FMN adenylyltransferase: N7U66_10955.
- FMN => FAD. ATP + FMN <=> Diphosphate + FAD (R00161, EC 2.7.7.2). Catalysed by riboflavin kinase / FMN adenylyltransferase: N7U66_10955.

Name of this pathway: Riboflavin metabolism - Lacinutrix neustonica
KEGG pathway lnu00740
Class: Metabolism > Metabolism of cofactors and vitamins
